AMP biosynthesis via salvage pathway in Fusarium flagelliforme

Class: Purine metabolism. Proteins placed by automatic annotation (unreviewed entries).

Sub-pathway: AMP from adenine
Step 1 of 1: adenine phosphoribosyltransferase (EC 2.4.2.7). Genes: FIE12Z_8354 (A0A395MHH6)
  AMP + diphosphate = 5-phospho-alpha-D-ribose 1-diphosphate + adenine [RHEA:16609]

Sub-pathway: AMP from adenosine
Step 1 of 1: adenosine kinase (EC 2.7.1.20). Genes: FIE12Z_4766 (A0A395MTC5)
  adenosine + ATP = AMP + ADP + H(+) [RHEA:20824]
